5-methoxycarbonylmethyl-2-thiouridine-tRNA biosynthesis in Cardinalis cardinalis

Class: tRNA modification. Proteins placed by automatic annotation (unreviewed entries).

Other members. Genes: Elp6 (CARCAR_R05761, A0A7K5M0M3), Elp4 (CARCAR_R01322, A0A7K5M1R7), Urm1 (CARCAR_R03352, A0A7K5M5M4), Elp2 (CARCAR_R02791, A0A7K5MF65)
